Organism: Anthoceros agrestis
Source: MapMan bin assignment (PLAZA 5.0)

Component (2):
AagrBONN_evm.TU.Sc2ySwM_368.2358, AagrBONN_evm.TU.Sc2ySwM_117.1662

Component (2):
AagrBONN_evm.TU.Sc2ySwM_344.3932, AagrBONN_evm.TU.Sc2ySwM_228.4240

Component (1):
AagrBONN_evm.TU.Sc2ySwM_228.47

MapMan bin: Protein biosynthesis > translation initiation > Pre-Initiation Complex (PIC) module > eIF2 Met-tRNA binding factor activity > eIF2 Met-tRNA binding factor complex
Identifier: 17.4.1.2.1
Parent bin: Protein biosynthesis > translation initiation > Pre-Initiation Complex (PIC) module > eIF2 Met-tRNA binding factor activity
Child terms with annotated genes: Protein biosynthesis > translation initiation > Pre-Initiation Complex (PIC) module > eIF2 Met-tRNA binding factor activity > eIF2 Met-tRNA binding factor complex > component eIF2-alpha (2); Protein biosynthesis > translation initiation > Pre-Initiation Complex (PIC) module > eIF2 Met-tRNA binding factor activity > eIF2 Met-tRNA binding factor complex > component eIF2-beta (2); Protein biosynthesis > translation initiation > Pre-Initiation Complex (PIC) module > eIF2 Met-tRNA binding factor activity > eIF2 Met-tRNA binding factor complex > component eIF2-gamma (1)
